(R)-pantothenate biosynthesis in Ramlibacter henchirensis

Class: Cofactor biosynthesis. Proteins placed by automatic annotation (unreviewed entries).

Sub-pathway: (R)-pantoate from 3-methyl-2-oxobutanoate
Step 2 of 2: 2-dehydropantoate 2-reductase (EC 1.1.1.169). Genes: EZ313_08750 (A0A4Z0C9A9)
  (R)-pantoate + NADP(+) = 2-dehydropantoate + NADPH + H(+) [RHEA:16233]
